Heparin biosynthesis in Crotalus adamanteus

Class: Glycan metabolism. Proteins placed by automatic annotation (unreviewed entries).

Member: heparosan-N-sulfate-glucuronate 5-epimerase (EC 5.1.3.17). Genes: J3S4E3
  [heparosan-N-sulfate](n) = [heparan-N-sulfate](n) [RHEA:20197]
Other members. Genes: A0A0F7Z4X9
